EMBL GEMs Sporichthya polymorpha DSM 43042: Membrane Lipid Metabolism
Organism: Sporichthya polymorpha DSM 43042
50 reactions and 32 genes.
The model file names no subsystems; reactions are grouped by the subsystem or pathway that their identifiers have in BiGG, VMH, KEGG or MetaCyc, so a group may be only a fragment of its pathway.

- Butanoyl-CoA + FAD <-> Crotonoyl-CoA + FADH2 in the cytosol. Acyl-CoA dehydrogenase (butanoyl-CoA) (EC 1.3.99.3), encoded by WP_019873043.1 or WP_019873475.1 or WP_019873565.1 or WP_019873675.1 or WP_019874323.1 or WP_019876025.1 or WP_019876787.1.
- (S)-3-Hydroxybutanoyl-CoA <-> Crotonoyl-CoA + H2O in the cytosol. 3-hydroxyacyl-CoA dehydratase (3-hydroxybutanoyl-CoA) (EC 4.2.1.55), encoded by WP_019873660.1 or WP_019874046.1 or WP_019874281.1 or WP_019874286.1 or WP_019874429.1 or WP_019875143.1 or WP_019875224.1 or WP_019876342.1 or WP_019876762.1 or WP_084671774.1.
- FAD + Hexanoyl-CoA (n-C6:0CoA) <-> FADH2 + Trans-Hex-2-enoyl-CoA in the cytosol. Acyl-CoA dehydrogenase (hexanoyl-CoA) (EC 1.3.99.3), encoded by WP_019873043.1 or WP_019873475.1 or WP_019873565.1 or WP_019873675.1 or WP_019874323.1 or WP_019876025.1 or WP_019876787.1.
- (S)-3-Hydroxyhexanoyl-CoA <-> H2O + Trans-Hex-2-enoyl-CoA in the cytosol. 3-hydroxyacyl-CoA dehydratase (3-hydroxyhexanoyl-CoA) (EC 4.2.1.74), encoded by WP_019873660.1 or WP_019873666.1 or WP_019874046.1 or WP_019874281.1 or WP_019874286.1 or WP_019874429.1 or WP_019875143.1 or WP_019875224.1 or WP_019876116.1 or WP_019876342.1 or WP_019876762.1.
- FAD + Octanoyl-CoA (n-C8:0CoA) <-> FADH2 + Trans-Oct-2-enoyl-CoA in the cytosol. Acyl-CoA dehydrogenase (octanoyl-CoA) (EC 1.3.99.3), encoded by WP_019873043.1 or WP_019873475.1 or WP_019873565.1 or WP_019874323.1 or WP_019876025.1 or WP_019876787.1.
- (S)-3-Hydroxyoctanoyl-CoA <-> H2O + Trans-Oct-2-enoyl-CoA in the cytosol. 3-hydroxyacyl-CoA dehydratase (3-hydroxyoctanoyl-CoA) (EC 4.2.1.74), encoded by WP_019873660.1 or WP_019873666.1 or WP_019874046.1 or WP_019874281.1 or WP_019874286.1 or WP_019874429.1 or WP_019875143.1 or WP_019875224.1 or WP_019876116.1 or WP_019876342.1 or WP_019876762.1.
- Dodecanoyl-CoA (n-C12:0CoA) + FAD -> Trans-Dodec-2-enoyl-CoA + FADH2 in the cytosol. Acyl-CoA dehydrogenase (dodecanoyl-CoA) (EC 1.3.99.3), encoded by WP_019873043.1 or WP_019873475.1 or WP_019873565.1 or WP_019874323.1 or WP_019876025.1 or WP_019876787.1.
- (S)-3-Hydroxydodecanoyl-CoA <-> Trans-Dodec-2-enoyl-CoA + H2O in the cytosol. 3-hydroxyacyl-CoA dehydratase (3-hydroxydodecanoyl-CoA) (EC 4.2.1.74), encoded by WP_019873660.1 or WP_019874046.1 or WP_019874281.1 or WP_019874286.1 or WP_019874429.1 or WP_019875143.1 or WP_019875224.1 or WP_019876342.1 or WP_019876762.1.
- FAD + Tetradecanoyl-CoA (n-C14:0CoA) <-> FADH2 + Trans-Tetradec-2-enoyl-CoA in the cytosol. Acyl-CoA dehydrogenase (tetradecanoyl-CoA) (EC 1.3.99.3), encoded by WP_019873043.1 or WP_019873475.1 or WP_019873565.1 or WP_019874323.1 or WP_019876025.1 or WP_019876787.1.
- Tetradecenoyl-CoA (n-C14:1CoA) <-> Trans-Tetradec-2-enoyl-CoA in the cytosol. 3-cis-2-trans-enoyl-CoA isomerase (EC 5.3.3.8), encoded by WP_019873636.1 or WP_019873660.1 or WP_019874046.1 or WP_019874281.1 or WP_019874286.1 or WP_019874429.1 or WP_019875143.1 or WP_019875224.1 or WP_019876342.1.
- (S)-3-Hydroxytetradecanoyl-CoA <-> H2O + Trans-Tetradec-2-enoyl-CoA in the cytosol. 3-hydroxyacyl-CoA dehydratase (3-hydroxytetradecanoyl-CoA) (EC 4.2.1.74), encoded by WP_019873660.1 or WP_019873666.1 or WP_019874046.1 or WP_019874281.1 or WP_019874286.1 or WP_019874429.1 or WP_019875143.1 or WP_019875224.1 or WP_019876116.1 or WP_019876342.1 or WP_019876762.1.
- FAD + Stearoyl-CoA (n-C18:0CoA) <-> FADH2 + Trans-Octadec-2-enoyl-CoA in the cytosol. Acyl-CoA dehydrogenase (octadecanoyl-CoA), encoded by WP_019873043.1 or WP_019873475.1 or WP_019873565.1 or WP_019874323.1 or WP_019876025.1 or WP_019876787.1.
- Octadecenoyl-CoA (n-C18:1CoA) <-> Trans-Octadec-2-enoyl-CoA in the cytosol. 3-cis-2-trans-enoyl-CoA isomerase (EC 5.3.3.8), encoded by WP_019873636.1 or WP_019873660.1 or WP_019874046.1 or WP_019874281.1 or WP_019874286.1 or WP_019874429.1 or WP_019875143.1 or WP_019875224.1 or WP_019876342.1.
- (S)-3-Hydroxyoctadecanoyl-CoA <-> H2O + Trans-Octadec-2-enoyl-CoA in the cytosol. 3-hydroxyacyl-CoA dehydratase (3-hydroxyoctadecanoyl-CoA) (EC 4.2.1.134), encoded by WP_019873660.1 or WP_019874046.1 or WP_019874281.1 or WP_019874286.1 or WP_019874429.1 or WP_019875143.1 or WP_019875224.1 or WP_019876342.1 or WP_019876762.1.
- Hexadecenoyl-CoA (n-C16:1CoA) <-> Trans-Hexadec-2-enoyl-CoA in the cytosol. 3-cis-2-trans-enoyl-CoA isomerase (EC 5.3.3.8), encoded by WP_019873636.1 or WP_019873660.1 or WP_019874046.1 or WP_019874281.1 or WP_019874286.1 or WP_019874429.1 or WP_019875143.1 or WP_019875224.1 or WP_019876342.1.
- FAD + Palmitoyl-CoA (n-C16:0CoA) <-> FADH2 + Trans-Hexadec-2-enoyl-CoA in the cytosol. Acyl-CoA dehydrogenase (hexadecanoyl-CoA) (EC 1.3.99.3), encoded by WP_019873043.1 or WP_019873475.1 or WP_019873565.1 or WP_019874323.1 or WP_019876025.1 or WP_019876787.1.
- (S)-3-Hydroxyhexadecanoyl-CoA <-> H2O + Trans-Hexadec-2-enoyl-CoA in the cytosol. 3-hydroxyacyl-CoA dehydratase (3-hydroxyhexadecanoyl-CoA) (EC 4.2.1.74), encoded by WP_019873660.1 or WP_019873666.1 or WP_019874046.1 or WP_019874281.1 or WP_019874286.1 or WP_019874429.1 or WP_019875143.1 or WP_019875224.1 or WP_019876116.1 or WP_019876342.1 or WP_019876762.1.
- 2 Acetyl-CoA <-> Acetoacetyl-CoA + CoA in the cytosol. Acetyl-CoA C-acetyltransferase (EC 2.3.1.9), encoded by WP_019873748.1 or WP_019874305.1 or WP_019875150.1 or WP_019876326.1 or WP_028984436.1 or WP_028984607.1 or WP_028984838.1.
- Acetoacetyl-CoA + H+ + NADH <-> (S)-3-Hydroxybutanoyl-CoA + NAD+ in the cytosol. 3-hydroxyacyl-CoA dehydrogenase (acetoacetyl-CoA) (EC 1.1.1.35), encoded by WP_019876315.1 or WP_019876754.1 or WP_019876762.1.
- (S)-3-Hydroxybutanoyl-CoA + NAD+ -> Acetoacetyl-CoA + H+ + NADH in the cytosol. 3-hydroxyacyl-CoA dehydrogenase (acetoacetyl-CoA) (EC 1.1.1.35), encoded by WP_019873636.1 or WP_019876762.1 or WP_019877506.1 or WP_084671774.1.
- Acetoacetyl-CoA + CoA -> 2 Acetyl-CoA in the cytosol. 3-ketoacyl-CoA thiolase (EC 2.3.1.9), encoded by WP_028984838.1.
- Acetyl-CoA + Butanoyl-CoA <-> 3-Oxohexanoyl-CoA + CoA in the cytosol. Acetyl-CoA C-acyltransferase (butanoyl-CoA) (r) (EC 2.3.1.9), encoded by WP_019873748.1 or WP_019874305.1 or WP_028984436.1 or WP_028984607.1 or WP_028984838.1.
- 3-Oxohexanoyl-CoA + H+ + NADH <-> (S)-3-Hydroxyhexanoyl-CoA + NAD+ in the cytosol. 3-hydroxyacyl-CoA dehydrogenase (3-oxohexanoyl-CoA) (EC 1.1.1.35), encoded by WP_019876315.1 or WP_019876754.1 or WP_019876762.1.
- (S)-3-Hydroxyhexanoyl-CoA + NAD+ -> 3-Oxohexanoyl-CoA + H+ + NADH in the cytosol. 3-hydroxyacyl-CoA dehydrogenase (3-oxohexanoyl-CoA) (EC 1.1.1.35), encoded by WP_019873636.1 or WP_019876762.1 or WP_019877506.1.
- Acetyl-CoA + Hexanoyl-CoA (n-C6:0CoA) <-> 3-Oxooctanoyl-CoA + CoA in the cytosol. Acetyl-CoA C-acyltransferase (hexanoyl-CoA) (r) (EC 2.3.1.9), encoded by WP_019873748.1 or WP_028984436.1 or WP_028984607.1 or WP_028984838.1.
- 3-Oxooctanoyl-CoA + H+ + NADH <-> (S)-3-Hydroxyoctanoyl-CoA + NAD+ in the cytosol. 3-hydroxyacyl-CoA dehydrogenase (3-oxooctanoyl-CoA) (EC 1.1.1.35), encoded by WP_019876315.1 or WP_019876754.1 or WP_019876762.1.
- (S)-3-Hydroxyoctanoyl-CoA + NAD+ -> 3-Oxooctanoyl-CoA + H+ + NADH in the cytosol. 3-hydroxyacyl-CoA dehydrogenase (3-oxooctanoyl-CoA) (EC 1.1.1.35), encoded by WP_019873636.1 or WP_019876762.1 or WP_019877506.1.
- Acetyl-CoA + Octanoyl-CoA (n-C8:0CoA) <-> 3-Oxodecanoyl-CoA + CoA in the cytosol. Acetyl-CoA C-acyltransferase (octanoyl-CoA) (r) (EC 2.3.1.9), encoded by WP_019873748.1 or WP_028984436.1 or WP_028984607.1 or WP_028984838.1.
- 3-Oxodecanoyl-CoA + H+ + NADH <-> (S)-3-Hydroxydecanoyl-CoA + NAD+ in the cytosol. 3-hydroxyacyl-CoA dehydrogenase (3-oxodecanoyl-CoA) (EC 1.1.1.35), encoded by WP_019876315.1 or WP_019876754.1 or WP_019876762.1.
- (S)-3-Hydroxydecanoyl-CoA <-> Trans-Dec-2-enoyl-CoA + H2O in the cytosol. 3-hydroxyacyl-CoA dehydratase (3-hydroxydecanoyl-CoA) (EC 4.2.1.74), encoded by WP_019873660.1 or WP_019873666.1 or WP_019874046.1 or WP_019874281.1 or WP_019874286.1 or WP_019874429.1 or WP_019875143.1 or WP_019875224.1 or WP_019876116.1 or WP_019876342.1 or WP_019876762.1.
- Decanoyl-CoA (n-C10:0CoA) + FAD <-> Trans-Dec-2-enoyl-CoA + FADH2 in the cytosol. Acyl-CoA dehydrogenase (decanoyl-CoA) (EC 1.3.99.3), encoded by WP_019873043.1 or WP_019873475.1 or WP_019873565.1 or WP_019874323.1 or WP_019876025.1 or WP_019876787.1.
- (S)-3-Hydroxydecanoyl-CoA + NAD+ -> 3-Oxodecanoyl-CoA + H+ + NADH in the cytosol. 3-hydroxyacyl-CoA dehydrogenase (3-oxodecanoyl-CoA) (EC 1.1.1.35), encoded by WP_019873636.1 or WP_019876762.1 or WP_019877506.1.
- Acetyl-CoA + Dodecanoyl-CoA (n-C12:0CoA) <-> 3-Oxotetradecanoyl-CoA + CoA in the cytosol. Acetyl-CoA C-acyltransferase (dodecanoyl-CoA) (r) (EC 2.3.1.9), encoded by WP_019873748.1 or WP_028984436.1 or WP_028984607.1 or WP_028984838.1.
- 3-Oxotetradecanoyl-CoA + H+ + NADH <-> (S)-3-Hydroxytetradecanoyl-CoA + NAD+ in the cytosol. 3-hydroxyacyl-CoA dehydrogenase (3-oxotetradecanoyl-CoA) (EC 1.1.1.35), encoded by WP_019876315.1 or WP_019876754.1 or WP_019876762.1.
- (S)-3-Hydroxytetradecanoyl-CoA + NAD+ -> 3-Oxotetradecanoyl-CoA + H+ + NADH in the cytosol. 3-hydroxyacyl-CoA dehydrogenase (3-oxotetradecanoyl-CoA) (EC 1.1.1.35), encoded by WP_019873636.1 or WP_019876762.1 or WP_019877506.1.
- Acetyl-CoA + Tetradecanoyl-CoA (n-C14:0CoA) <-> 3-Oxohexadecanoyl-CoA + CoA in the cytosol. Acetyl-CoA C-acyltransferase (tetradecanoyl-CoA) (r) (EC 2.3.1.9), encoded by WP_019873748.1 or WP_028984436.1 or WP_028984607.1 or WP_028984838.1.
- 3-Oxohexadecanoyl-CoA + H+ + NADH <-> (S)-3-Hydroxyhexadecanoyl-CoA + NAD+ in the cytosol. 3-hydroxyacyl-CoA dehydrogenase (3-oxohexadecanoyl-CoA) (EC 1.1.1.35), encoded by WP_019876315.1 or WP_019876754.1 or WP_019876762.1.
- (S)-3-Hydroxyhexadecanoyl-CoA + NAD+ -> 3-Oxohexadecanoyl-CoA + H+ + NADH in the cytosol. 3-hydroxyacyl-CoA dehydrogenase (3-oxohexadecanoyl-CoA) (EC 1.1.1.35), encoded by WP_019873636.1 or WP_019876762.1 or WP_019877506.1.
- 3-Oxooctadecanoyl-CoA + CoA <-> Acetyl-CoA + Palmitoyl-CoA (n-C16:0CoA) in the cytosol. Acetyl-CoA acyltransferase (hexadecanoyl-CoA), (r), encoded by WP_028984436.1 or WP_028984607.1 or WP_028984838.1.
- Acetyl-CoA + ATP + Bicarbonate -> ADP + H+ + Malonyl-CoA + Phosphate in the cytosol. Acetyl-CoA carboxylase (EC 6.4.1.2), no gene assigned.
- Acyl carrier protein + Malonyl-CoA <-> CoA + Malonyl-[acyl-carrier protein] in the cytosol. Malonyl-CoA-ACP transacylase (EC 2.3.1.86), encoded by WP_019877846.1.
- Acetyl-ACP + H+ + Malonyl-[acyl-carrier protein] -> Acyl carrier protein + Acetoacetyl-ACP + CO2 in the cytosol. Beta-ketoacyl-ACP synthase (EC 2.3.1.86), encoded by WP_019877850.1.
- Acyl carrier protein + Acetyl-CoA <-> Acetyl-ACP + CoA in the cytosol. Acetyl-CoA ACP transacylase (EC 2.3.1.86), encoded by WP_019877850.1.
- Acetyl-CoA + H+ + Malonyl-[acyl-carrier protein] -> Acetoacetyl-ACP + CO2 + CoA in the cytosol. Beta-ketoacyl-ACP synthase (2) (EC 2.3.1.180), encoded by WP_019877850.1.
- H+ + Malonyl-[acyl-carrier protein] -> Acetyl-ACP + CO2 in the cytosol. Malonyl-ACP decarboxylase (EC 4.1.1.87), encoded by WP_019877850.1.
- 3-Oxododecanoyl-CoA + CoA -> Acetyl-CoA + Decanoyl-CoA (n-C10:0CoA) in the cytosol. Acetyl-CoA C-acyltransferase (decanoyl-CoA) (r) (EC 2.3.1.9), encoded by WP_019873748.1 or WP_028984436.1 or WP_028984607.1 or WP_028984838.1.
- 3-Oxododecanoyl-CoA + H+ + NADH <-> (S)-3-Hydroxydodecanoyl-CoA + NAD+ in the cytosol. 3-hydroxyacyl-CoA dehydrogenase (3-oxododecanoyl-CoA) (EC 1.1.1.35), encoded by WP_019876315.1 or WP_019876754.1 or WP_019876762.1.
- (S)-3-Hydroxydodecanoyl-CoA + NAD+ -> 3-Oxododecanoyl-CoA + H+ + NADH in the cytosol. 3-hydroxyacyl-CoA dehydrogenase (3-oxododecanoyl-CoA) (EC 1.1.1.35), encoded by WP_019873636.1 or WP_019876762.1 or WP_019877506.1.
- 3-Oxooctadecanoyl-CoA + H+ + NADH <-> (S)-3-Hydroxyoctadecanoyl-CoA + NAD+ in the cytosol. 3-hydroxyacyl-CoA dehydrogenase (3-oxooctadecanoyl-CoA), peroxisomal (EC 1.1.1.35), encoded by WP_019876315.1 or WP_019876754.1 or WP_019876762.1.
- (S)-3-Hydroxyoctadecanoyl-CoA + NAD+ -> 3-Oxooctadecanoyl-CoA + H+ + NADH in the cytosol. 3-hydroxyacyl-CoA dehydrogenase (3-oxooctadecanoyl-CoA) (EC 1.1.1.35), encoded by WP_019873636.1 or WP_019876762.1.